A KEGG organism pathway
Organism: Morus notabilis (Eukaryotes > Plants > Eudicots > Mulberry family)
Projected from a reference pathway through KEGG orthologs, so not all of it need apply to this organism.
Only part of this genome's gene assignments is listed here.

[Reactions]
* L-Serine <=> D-Serine (R00589, EC 5.1.1.18). Catalysed by serine racemase: 21407049.
* D-Cysteine => Pyruvate. D-Cysteine + H2O <=> Hydrogen sulfide + Ammonia + Pyruvate (R01874, EC 4.4.1.15). Catalysed by D-cysteine desulfhydrase: 21402289, 21402291, 21410254.
* LL-2,6-Diaminoheptanedioate <=> meso-2,6-Diaminoheptanedioate (R02735, EC 5.1.1.7). Catalysed by diaminopimelate epimerase: 21392258.
* meso-2,6-Diaminoheptanedioate => L-Lysine. meso-2,6-Diaminoheptanedioate <=> L-Lysine + CO2 (R00451, EC 4.1.1.20). Catalysed by diaminopimelate decarboxylase: 21392107.

The pathway described above: D-Amino acid metabolism - Morus notabilis
KEGG pathway mnt00470
Class: Metabolism > Metabolism of other amino acids
